Carbapenem biosynthesis - Maribellus comscasis
KEGG pathway mcos00332
Organism: Maribellus comscasis (Prokaryotes > Bacteria > Bacteroidota > Maribellus)
Projected from a reference pathway through KEGG orthologs, so not all of it need apply to this organism.
Class: Metabolism > Biosynthesis of other secondary metabolites

[Reactions]
L-Glutamate => L-Glutamyl 5-phosphate. ATP + L-Glutamate <=> ADP + L-Glutamyl 5-phosphate (R00239, EC 2.7.2.11). Catalysed by glutamate 5-kinase: proB (GM418_17265).
L-Glutamyl 5-phosphate => L-Glutamate 5-semialdehyde. L-Glutamate 5-semialdehyde + Orthophosphate + NADP+ <=> L-Glutamyl 5-phosphate + NADPH + H+ (R03313, EC 1.2.1.41). Catalysed by glutamate-5-semialdehyde dehydrogenase: GM418_17270.
